Lipid metabolism > glycerolipid biosynthesis > phosphatidate > endoplasmic reticulum phosphatidate biosynthesis
Avicennia marina, MapMan bin assignment (PLAZA 5.0)

Identifier: 5.2.1.2
Parent bin: Lipid metabolism > glycerolipid biosynthesis > phosphatidate
Child terms with annotated genes: Lipid metabolism > glycerolipid biosynthesis > phosphatidate > endoplasmic reticulum phosphatidate biosynthesis > NAD-dependent glycerol-3-phosphate dehydrogenase (3); Lipid metabolism > glycerolipid biosynthesis > phosphatidate > endoplasmic reticulum phosphatidate biosynthesis > glycerol-3-phosphate acyltransferase (GPAT4-8) (6); Lipid metabolism > glycerolipid biosynthesis > phosphatidate > endoplasmic reticulum phosphatidate biosynthesis > glycerol-3-phosphate acyltransferase (GPAT9) (1); Lipid metabolism > glycerolipid biosynthesis > phosphatidate > endoplasmic reticulum phosphatidate biosynthesis > lysophosphatidate acyltransferase (LPAT) (6)

Lipid metabolism > glycerolipid biosynthesis > phosphatidate > endoplasmic reticulum phosphatidate biosynthesis > NAD-dependent glycerol-3-phosphate dehydrogenase (3):
MSTRG.19839, MSTRG.20551, MSTRG.6409

Lipid metabolism > glycerolipid biosynthesis > phosphatidate > endoplasmic reticulum phosphatidate biosynthesis > glycerol-3-phosphate acyltransferase (GPAT4-8) (6):
- MSTRG.10227
- MSTRG.19021
- MSTRG.21909
- MSTRG.26802
- MSTRG.28225
- MSTRG.4849

Lipid metabolism > glycerolipid biosynthesis > phosphatidate > endoplasmic reticulum phosphatidate biosynthesis > glycerol-3-phosphate acyltransferase (GPAT9) (1):
- MSTRG.27622

Lipid metabolism > glycerolipid biosynthesis > phosphatidate > endoplasmic reticulum phosphatidate biosynthesis > lysophosphatidate acyltransferase (LPAT) (6):
MSTRG.21384 MSTRG.19881 MSTRG.6448 MSTRG.26111 MSTRG.5389 MSTRG.22290
